# Phenylalanine, tyrosine and tryptophan biosynthesis - Gelria sp. Kuro-4
KEGG pathway gek00400
Organism: Gelria sp. Kuro-4 (Prokaryotes > Bacteria > Clostridia > Gelria)
The steps and any description are KEGG's general ones. This genome's genes are matched to them by orthology.
Only part of this genome's gene assignments is listed here.
Class: Metabolism > Amino acid metabolism

[Shikimate pathway, phosphoenolpyruvate + erythrose-4P => chorismate (module M00022, complete in this genome)]
Step 1: Phosphoenolpyruvate + D-Erythrose 4-phosphate => 2-Dehydro-3-deoxy-D-arabino-heptonate 7-phosphate. Phosphoenolpyruvate + D-Erythrose 4-phosphate + H2O <=> 2-Dehydro-3-deoxy-D-arabino-heptonate 7-phosphate + Orthophosphate (R01826, EC 2.5.1.54). Catalysed by 3-deoxy-7-phosphoheptulonate synthase: aroG-2 (kuro4_24630).
Step 2: 2-Dehydro-3-deoxy-D-arabino-heptonate 7-phosphate => 3-Dehydroquinate. 2-Dehydro-3-deoxy-D-arabino-heptonate 7-phosphate <=> 3-Dehydroquinate + Orthophosphate (R03083, EC 4.2.3.4). Catalysed by 3-dehydroquinate synthase: aroB (kuro4_24660).
Step 3: 3-Dehydroquinate <=> 3-Dehydroshikimate. 3-Dehydroquinate <=> 3-Dehydroshikimate + H2O (R03084, EC 4.2.1.10). Catalysed by 3-dehydroquinate dehydratase II: aroQ (kuro4_19090).
Step 4: 3-Dehydroshikimate <=> Shikimate. Shikimate + NADP+ <=> 3-Dehydroshikimate + NADPH + H+ (R02413, EC 1.1.1.25). Catalysed by shikimate dehydrogenase: aroE (kuro4_13990).
Step 5: Shikimate => Shikimate 3-phosphate. ATP + Shikimate <=> ADP + Shikimate 3-phosphate (R02412, EC 2.7.1.71). Catalysed by shikimate kinase: aroK (kuro4_19120).
Step 6: Shikimate 3-phosphate <=> 5-O-(1-Carboxyvinyl)-3-phosphoshikimate. Phosphoenolpyruvate + Shikimate 3-phosphate <=> Orthophosphate + 5-O-(1-Carboxyvinyl)-3-phosphoshikimate (R03460, EC 2.5.1.19). Catalysed by 3-phosphoshikimate 1-carboxyvinyltransferase: aroA (kuro4_24670).
Step 7: 5-O-(1-Carboxyvinyl)-3-phosphoshikimate => Chorismate. 5-O-(1-Carboxyvinyl)-3-phosphoshikimate <=> Chorismate + Orthophosphate (R01714, EC 4.2.3.5). Catalysed by chorismate synthase: aroC (kuro4_24650).

[Tryptophan biosynthesis, chorismate => tryptophan (module M00023, partly present)]
Step 1: Chorismate => Anthranilate. Chorismate + Ammonia <=> Anthranilate + Pyruvate + H2O (R00985, EC 4.1.3.27). Catalysed by anthranilate synthase component I: parB (kuro4_01830). Alternatively: Chorismate + L-Glutamine <=> Anthranilate + Pyruvate + L-Glutamate (R00986, EC 4.1.3.27). Catalysed by anthranilate synthase component I: parB.
Step 2: Anthranilate <=> N-(5-Phospho-D-ribosyl)anthranilate. N-(5-Phospho-D-ribosyl)anthranilate + Diphosphate <=> Anthranilate + 5-Phospho-alpha-D-ribose 1-diphosphate (R01073, EC 2.4.2.18). Catalysed by anthranilate phosphoribosyltransferase: trpD (kuro4_23390).
Step 3: N-(5-Phospho-D-ribosyl)anthranilate <=> 1-(2-Carboxyphenylamino)-1-deoxy-D-ribulose 5-phosphate (R03509, EC 5.3.1.24). Catalysed by phosphoribosylanthranilate isomerase: trpF (kuro4_23410).
Step 4: 1-(2-Carboxyphenylamino)-1-deoxy-D-ribulose 5-phosphate <=> Indoleglycerol phosphate. 1-(2-Carboxyphenylamino)-1-deoxy-D-ribulose 5-phosphate <=> Indoleglycerol phosphate + CO2 + H2O (R03508, EC 4.1.1.48). Catalysed by indole-3-glycerol phosphate synthase: trpC (kuro4_23400).
Step 5: Indoleglycerol phosphate <=> L-Tryptophan. L-Serine + Indoleglycerol phosphate <=> L-Tryptophan + D-Glyceraldehyde 3-phosphate + H2O (R02722, EC 4.2.1.20). Catalysed by tryptophan synthase alpha chain: trpA (kuro4_23430); tryptophan synthase beta chain: trpB_2 (kuro4_23420); tryptophan synthase beta chain: trpB_1 (kuro4_05980).

[Phenylalanine biosynthesis, chorismate => phenylpyruvate => phenylalanine (module M00024, partly present)]
Step 1: Chorismate <=> Prephenate (R01715, EC 5.4.99.5). Catalysed by chorismate mutase: kuro4_20600; chorismate mutase: kuro4_18570.
Step 2: Prephenate => Phenylpyruvate. Prephenate <=> Phenylpyruvate + H2O + CO2 (R01373, EC 4.2.1.51). Catalysed by prephenate dehydratase: kuro4_13350.
Step 3: Phenylpyruvate <=> L-Phenylalanine. L-Phenylalanine + 2-Oxoglutarate <=> Phenylpyruvate + L-Glutamate (R00694, EC 2.6.1.1, 2.6.1.9). Catalysed by aspartate aminotransferase: kuro4_21530; histidinol-phosphate aminotransferase: hisC (kuro4_11980), kuro4_14790.

[Tyrosine biosynthesis, chorismate => HPP => tyrosine (module M00025, partly present)]
Step 1: Chorismate <=> Prephenate. Reaction R01715 (kuro4_20600, kuro4_18570), as in step 1 of module M00024.
Step 2: Prephenate <=> 3-(4-Hydroxyphenyl)pyruvate. Prephenate + NAD+ <=> 3-(4-Hydroxyphenyl)pyruvate + CO2 + NADH + H+ (R01728, EC 1.3.1.12). Catalysed by prephenate dehydrogenase: tyrA (kuro4_24640).
Step 3: 3-(4-Hydroxyphenyl)pyruvate <=> L-Tyrosine. L-Tyrosine + 2-Oxoglutarate <=> 3-(4-Hydroxyphenyl)pyruvate + L-Glutamate (R00734, EC 2.6.1.1, 2.6.1.9). Catalysed by aspartate aminotransferase: kuro4_21530; histidinol-phosphate aminotransferase: hisC, kuro4_14790.

[Further reactions]
- L-Arogenate => L-Phenylalanine. L-Arogenate <=> L-Phenylalanine + H2O + CO2 (R00691, EC 4.2.1.51). Catalysed by prephenate dehydratase: kuro4_13350.
- Indoleglycerol phosphate <=> Indole. Indoleglycerol phosphate <=> Indole + D-Glyceraldehyde 3-phosphate (R02340, EC 4.2.1.20). Catalysed by tryptophan synthase alpha chain: trpA; tryptophan synthase beta chain: trpB_2; tryptophan synthase beta chain: trpB_1.
- Indole => L-Tryptophan. L-Serine + Indole <=> L-Tryptophan + H2O (R00674, EC 4.2.1.20). Catalysed by tryptophan synthase alpha chain: trpA; tryptophan synthase beta chain: trpB_2; tryptophan synthase beta chain: trpB_1.

[Modules complete in this genome]
- Shikimate pathway, phosphoenolpyruvate + erythrose-4P => chorismate (M00022)
